A KEGG organism pathway
Organism: Pectobacterium quasiaquaticum (Prokaryotes > Bacteria > Enterobacteria > Pectobacterium)
The steps and any description are KEGG's general ones. This genome's genes are matched to them by orthology.

## Genes
mfd (IG609_012110): transcription-repair coupling factor [K03723; EC 5.6.2.4]
IG609_019185: ATP-binding cassette domain-containing protein [K03701]
uvrA (IG609_016580): excinuclease ABC subunit UvrA [K03701]
uvrB (IG609_012755): excinuclease ABC subunit B [K03702]
uvrC (IG609_007155): excinuclease ABC subunit UvrC [K03703]
uvrD (IG609_018810): DNA helicase II [K03657; EC 5.6.2.4]
IG609_011490: ATP-dependent helicase [K03657; EC 5.6.2.4]
polA (IG609_020040): DNA polymerase I [K02335; EC 2.7.7.7]
ligB (IG609_019930): NAD-dependent DNA ligase LigB [K01972; EC 6.5.1.2]
ligA (IG609_003830): NAD-dependent DNA ligase LigA [K01972; EC 6.5.1.2]

Name of this pathway: Nucleotide excision repair - Pectobacterium quasiaquaticum
KEGG pathway pqu03420
Class: Genetic Information Processing > Replication and repair

Nucleotide excision repair (NER) is a mechanism to recognize and repair bulky DNA damage caused by compounds, environmental carcinogens, and exposure to UV-light. In humans hereditary defects in the NER pathway are linked to at least three diseases: xeroderma pigmentosum (XP), Cockayne syndrome (CS), and trichothiodystrophy (TTD). The repair of damaged DNA involves at least 30 polypeptides within two different sub-pathways of NER known as transcription-coupled repair (TCR-NER) and global genome repair (GGR-NER). TCR refers to the expedited repair of lesions located in the actively transcribed strand of genes by RNA polymerase II (RNAP II). In GGR-NER the first step of damage recognition involves XPC-hHR23B complex together with XPE complex (in prokaryotes, uvrAB complex). The following steps of GGR-NER and TCR-NER are similar.
